L-homocysteine biosynthesis in Alternaria burnsii

Class: Amino-acid biosynthesis. Proteins placed by automatic annotation (unreviewed entries).

Sub-pathway: L-homocysteine from S-adenosyl-L-homocysteine
Step 1 of 1: adenosylhomocysteinase (EC 3.13.2.1). Genes: GT037_005218 (A0A8H7B607)
  S-adenosyl-L-homocysteine + H2O = L-homocysteine + adenosine [RHEA:21708]
